MapMan bin: Protein homeostasis > ubiquitin-proteasome system > ubiquitin-fold protein deconjugation > ubiquitin deconjugation > UBP deubiquitinase activities > deubiquitinase (UBP5/8-11)
Species: Zea mays
Database: MapMan bin assignment (MapMan store resource 537)
Identifier: 19.2.3.1.1.3
Parent bin: Protein homeostasis > ubiquitin-proteasome system > ubiquitin-fold protein deconjugation > ubiquitin deconjugation > UBP deubiquitinase activities

Genes assigned to this bin (4):
LOC100384307, LOC103638427, LOC103646933, LOC103650275
